Clusters of the STRING functional association network
Organism: Heyndrickxia coagulans

Mixed, incl. Transposase (putative), YhgA-like, and DNA methylase: AB434_0054, AB434_0055, AB434_0081, AB434_0082, AB434_0083, AB434_0149, AB434_0821, AB434_1340, AB434_1439, AB434_1440, AB434_1441, AB434_1727, AB434_1728, AB434_1729, AB434_1730, AB434_2223, AB434_2224, AB434_2225
Mixed, incl. Transposase (putative), YhgA-like, and DNA methylase: AB434_0054, AB434_0055, AB434_0081, AB434_0082, AB434_0083, AB434_0149, AB434_0821, AB434_1340, AB434_1727, AB434_1728, AB434_1729, AB434_1730
Mixed, incl. Recombination-promoting nuclease RpnA, and DNA methylase: AB434_0149, AB434_0821, AB434_1340, AB434_1727, AB434_1728, AB434_1729, AB434_1730
DNA replication, and DNA topoisomerase, type IA: AB434_0913, AB434_1120, AB434_1146, AB434_1160, dnaX, topA, polC, AB434_3220, AB434_3531, AB434_3640, AB434_3795
Mixed, incl. Uncharacterised protein family UPF0236, and Transposase (putative), YhgA-like: AB434_1439, AB434_1440, AB434_1441, AB434_2223, AB434_2224, AB434_2225
Endodeoxyribonuclease activity: AB434_4013, AB434_4014, AB434_4015, AB434_4016, AB434_4017
DNA polymerase complex: AB434_1146, AB434_1160, dnaX, AB434_3531, AB434_3795
Mostly uncharacterized, incl. BRO N-terminal domain, and Ureohydrolase: AB434_1776, AB434_1777, AB434_1778, AB434_1779, AB434_1780, AB434_1972, AB434_1973, AB434_3210, AB434_3211, AB434_3212, AB434_3213
Mixed, incl. Aldo-keto reductase, and Transposase (putative), YhgA-like: AB434_1776, AB434_1777, AB434_1778, AB434_1779, AB434_1780
Mixed, incl. Cholinesterase activity, and Transposase (putative), YhgA-like: AB434_1818, AB434_1819, AB434_1820, AB434_1822, AB434_1823, AB434_1824
Mixed, incl. Transposition, and EamA-like transporter family: AB434_0046, AB434_0047, AB434_0160, AB434_0726, AB434_1049, AB434_1051, AB434_1092, AB434_1093, AB434_1100, AB434_1101, AB434_1102, AB434_1228, AB434_1229, AB434_1230, AB434_1231, AB434_1398, AB434_1587, AB434_1588, AB434_1589, AB434_1590, AB434_1591, AB434_1592, AB434_1982, AB434_1997, AB434_1998, AB434_2184, AB434_2185, AB434_2186, AB434_2187, AB434_2188, AB434_2189, AB434_2190, AB434_2191, AB434_2193, AB434_2637, AB434_2638, AB434_3786, AB434_3787, AB434_3788, AB434_3945
Mixed, incl. DDE transposase sub-family, and Transposase activity: AB434_0046, AB434_0047, AB434_0160, AB434_0726, AB434_1049, AB434_1051, AB434_1092, AB434_1093, AB434_1228, AB434_1229, AB434_1230, AB434_1231, AB434_1398, AB434_1587, AB434_1588, AB434_1982, AB434_2184, AB434_2185, AB434_2186, AB434_2187, AB434_2188, AB434_2189, AB434_2190, AB434_2191, AB434_2193, AB434_2637, AB434_2638, AB434_3945
Mixed, incl. DDE transposase sub-family, and Transposase activity: AB434_0046, AB434_0047, AB434_0160, AB434_0726, AB434_1049, AB434_1051, AB434_1092, AB434_1093, AB434_1228, AB434_1229, AB434_1230, AB434_1231, AB434_1398, AB434_1587, AB434_1588, AB434_1982, AB434_2637, AB434_2638, AB434_3945
Mixed, incl. Transposase domain (DUF772), and Transposase InsH, N-terminal: AB434_0046, AB434_0047, AB434_0160, AB434_0726, AB434_1049, AB434_1051, AB434_1398, AB434_1587, AB434_1588, AB434_1982, AB434_2637, AB434_2638, AB434_3945
Transposase InsH, N-terminal, and Suppression of phagosomal maturation: AB434_0160, AB434_0726, AB434_1398, AB434_1982, AB434_3945
Mixed, incl. lysyl-tRNA aminoacylation, and DDE transposase sub-family: AB434_1092, AB434_1093, AB434_1228, AB434_1229, AB434_1230, AB434_1231
EamA-like transporter family, and Glycosyltransferase 2-like: AB434_2184, AB434_2185, AB434_2186, AB434_2187, AB434_2188
DNA strand exchange activity, and UspA: AB434_1100, AB434_1101, AB434_1102, AB434_1997, AB434_1998
Mixed, incl. DNA modification, and YebC-like: AB434_0487, AB434_0488, AB434_0506, AB434_0507, AB434_0508, AB434_0509, AB434_0510, AB434_0511, AB434_0512, AB434_0626, AB434_0627, AB434_0628, AB434_0629, AB434_0630, AB434_0674, AB434_0675, AB434_0676, AB434_1077, AB434_1078, AB434_1079, AB434_1080, AB434_1081, AB434_1082, AB434_1499, AB434_1500, AB434_1501, AB434_1502, AB434_1503, AB434_1504, AB434_1505, AB434_1506, AB434_1507, AB434_1510, AB434_1511, AB434_1512, AB434_1513, AB434_1514, AB434_1686, AB434_2043, AB434_2044
Mixed, incl. DNA modification, and Helix-turn-helix: AB434_0487, AB434_0488, AB434_0506, AB434_0507, AB434_0508, AB434_0509, AB434_0510, AB434_0511, AB434_0512, AB434_0626, AB434_0627, AB434_0628, AB434_0629, AB434_0630, AB434_0674, AB434_0675, AB434_0676, AB434_1077, AB434_1078, AB434_1079, AB434_1080, AB434_1081, AB434_1082, AB434_1686
DNA modification, and Helix-turn-helix: AB434_0487, AB434_0488, AB434_0506, AB434_0507, AB434_0508, AB434_0509, AB434_0510, AB434_0674, AB434_0675, AB434_0676, AB434_1077, AB434_1078, AB434_1079, AB434_1080, AB434_1081, AB434_1082, AB434_1686
DNA restriction-modification system, and AAA domain, group 15: AB434_0487, AB434_0488, AB434_0506, AB434_0507, AB434_0508, AB434_0509, AB434_0510, AB434_1077, AB434_1078, AB434_1079, AB434_1686
DNA restriction-modification system: AB434_0508, AB434_0509, AB434_0510, AB434_1077, AB434_1078, AB434_1079
Mixed, incl. ATPase, dynein-related, AAA domain, and Coiled coil: AB434_0626, AB434_0627, AB434_0628, AB434_0629, AB434_0630
Mostly uncharacterized, incl. YebC-like, and acyl-CoA hydrolase activity: AB434_1499, AB434_1500, AB434_1501, AB434_1502, AB434_1503, AB434_1504, AB434_1505, AB434_1506, AB434_1507, AB434_1510, AB434_1511, AB434_1512, AB434_1513, AB434_1514
Mixed, incl. acyl-CoA hydrolase activity, and Phosphotransferase enzyme family: AB434_1506, AB434_1507, AB434_1510, AB434_1513, AB434_1514
YebC-like, and Regulation of RNA biosynthetic process: AB434_1499, AB434_1500, AB434_1501, AB434_1502, AB434_1503
Mostly uncharacterized, incl. SGNH hydrolase superfamily, and Extracellular region: AB434_0101, AB434_0102, AB434_0103, AB434_0740, AB434_0741, AB434_1091, AB434_1322, AB434_1323, AB434_1324, AB434_1518, AB434_1672, AB434_1812, AB434_1813, AB434_1814, AB434_1995, AB434_2418, AB434_2419, AB434_2420, AB434_2421, AB434_2422, AB434_2423, AB434_2843, AB434_2897, AB434_3186, AB434_3187, AB434_3188, AB434_3189, AB434_3190, AB434_3191, AB434_3192, AB434_3193, AB434_3194, AB434_3195, AB434_3196, AB434_3197, AB434_3198, AB434_3199, AB434_3200, AB434_3201, AB434_3202, AB434_3203, AB434_3204, AB434_3205, AB434_3206, AB434_3207, AB434_3208, AB434_3604, AB434_3605, AB434_3606
Mostly uncharacterized, incl. Phage capsid, and Biological process involved in interspecies interaction between organisms: AB434_1322, AB434_1323, AB434_1324, AB434_2418, AB434_2419, AB434_2420, AB434_2421, AB434_2422, AB434_2423, AB434_3186, AB434_3187, AB434_3188, AB434_3189, AB434_3190, AB434_3191, AB434_3192, AB434_3193, AB434_3194, AB434_3195, AB434_3196, AB434_3197, AB434_3198, AB434_3199, AB434_3200, AB434_3201, AB434_3202, AB434_3203, AB434_3204, AB434_3205, AB434_3206, AB434_3207, AB434_3208, AB434_3604, AB434_3605, AB434_3606
Mostly uncharacterized, incl. Host cell, and Phage capsid: AB434_3188, AB434_3189, AB434_3190, AB434_3191, AB434_3192, AB434_3193, AB434_3194, AB434_3195, AB434_3196, AB434_3197, AB434_3198, AB434_3199, AB434_3200, AB434_3201, AB434_3202, AB434_3203, AB434_3204, AB434_3205, AB434_3206, AB434_3207, AB434_3208
Mixed, incl. Host cell, and Phage capsid: AB434_3198, AB434_3199, AB434_3200, AB434_3201, AB434_3202, AB434_3203, AB434_3204, AB434_3205, AB434_3206, AB434_3207
Mixed, incl. Host cell, and Phage capsid: AB434_3202, AB434_3203, AB434_3204, AB434_3205, AB434_3206
Mixed, incl. Phage tail protein, and Prophage tail endopeptidase: AB434_3188, AB434_3189, AB434_3190, AB434_3191, AB434_3192, AB434_3193, AB434_3194, AB434_3195, AB434_3196, AB434_3197
Mixed, incl. Phage tail protein, and Prophage tail endopeptidase: AB434_3191, AB434_3192, AB434_3193, AB434_3194, AB434_3195
Mostly uncharacterized, incl. ThiF family, and Phage capsid: AB434_1322, AB434_1323, AB434_1324, AB434_2418, AB434_2419, AB434_2420, AB434_2421, AB434_2422, AB434_2423, AB434_3604, AB434_3605, AB434_3606
Mixed, incl. Phage capsid, and DNA methylase: AB434_2418, AB434_2419, AB434_2420, AB434_2421, AB434_2422, AB434_2423
Mixed, incl. SGNH hydrolase superfamily, and Cell aggregation: AB434_0101, AB434_0102, AB434_0103, AB434_0740, AB434_0741, AB434_1091, AB434_1518, AB434_1672, AB434_1812, AB434_1813, AB434_1814, AB434_1995, AB434_2843, AB434_2897
Mixed, incl. Trp repressor/replication initiator, and Excalibur calcium-binding domain: AB434_0740, AB434_0741, AB434_1672, AB434_2843, AB434_2897
Mixed, incl. Cell aggregation, and Antibiotic resistance: AB434_0101, AB434_0102, AB434_0103, AB434_1518, AB434_1812, AB434_1813, AB434_1995
Mostly uncharacterized, incl. Amidase activity, and SGNH hydrolase-type esterase domain: AB434_1343, AB434_1344, AB434_1345, AB434_1346, AB434_1348, AB434_1349, AB434_1350, AB434_1351, AB434_1352, AB434_1353, AB434_1354, AB434_1355, AB434_1356, AB434_1357, AB434_1358, AB434_1359, AB434_1360, AB434_1361, AB434_1362, AB434_1363, AB434_1364, AB434_1365, AB434_1366, AB434_1367, AB434_1368, AB434_1369, AB434_1370, AB434_1371, AB434_1372, AB434_1373, AB434_1374, AB434_1375, AB434_1376, AB434_1377, AB434_1378
